A KEGG organism pathway
Organism: Lutra lutra (Eurasian river otter) (Eukaryotes > Animals > Mammals > Carnivora)
Derived from the reference map by orthology, which does not show that the pathway is active here.

[Interactions and regulation (reference wiring, genes placed by orthology)]
* D-Fructose activates PIK3R2 group (PIK3R2, PIK3R3, PIK3R1, PIK3CD, PIK3CA, PIK3CB).
* PIK3R2 group activates Phosphatidylinositol-3,4,5-trisphosphate.
* Phosphatidylinositol-3,4,5-trisphosphate activates AKT3/AKT2/AKT1.
* AKT3/AKT2/AKT1 indirectly activates 125096897 [SLC2A5].
* The complex of TAS1R2 + TAS1R3 activates GNAT3.
* GNAT3 activates PLCB2 group (PLCB2, PLCB1, PLCB4, PLCB3).
* PLCB2 group activates Diacylglycerol.
* Diacylglycerol activates PRKCB.
* PRKCB indirectly activates SLC2A2.

[Genes]
* HK1 (125084280): hexokinase-1 isoform X1 [K00844; EC 2.7.1.1]
* HKDC1 (125084281): hexokinase HKDC1 [K00844; EC 2.7.1.1]
* HK3 (125099762): hexokinase-3 isoform X1 [K00844; EC 2.7.1.1]
* HK2 (125108654): hexokinase-2 [K00844; EC 2.7.1.1]
* PIK3CD (125096824): phosphatidylinositol 4,5-bisphosphate 3-kinase catalytic subunit delta isoform isoform X1 [K00922; EC 2.7.1.153]
* PIK3CA (125100627): phosphatidylinositol 4,5-bisphosphate 3-kinase catalytic subunit alpha isoform [K00922; EC 2.7.1.153]
* PIK3CB (125103868): phosphatidylinositol 4,5-bisphosphate 3-kinase catalytic subunit beta isoform [K00922; EC 2.7.1.153]
* G6PC3 (125086776): glucose-6-phosphatase 3 [K01084; EC 3.1.3.9]
* G6PC1 (125087871): glucose-6-phosphatase catalytic subunit 1 isoform X1 [K01084; EC 3.1.3.9]
* G6PC2 (125096440): glucose-6-phosphatase 2 [K01084; EC 3.1.3.9]
* 125108890: LOW QUALITY PROTEIN: glucose-6-phosphatase 3-like [K01084; EC 3.1.3.9]
* 125097519: pancreatic alpha-amylase isoform X1 [K01176; EC 3.2.1.1]
* SI (125099908): sucrase-isomaltase, intestinal-like isoform X1 [K01203; EC 3.2.1.48, 3.2.1.10]
* LCT (125095933): lactase-phlorizin hydrolase-like [K01229; EC 3.2.1.108, 3.2.1.62]
* 125085919: sodium/potassium-transporting ATPase subunit alpha-2 isoform X1 [K01539; EC 7.2.2.13]
* 125086256: sodium/potassium-transporting ATPase subunit alpha-4 isoform X1 [K01539; EC 7.2.2.13]
* ATP1A3 (125089713): sodium/potassium-transporting ATPase subunit alpha-3 [K01539; EC 7.2.2.13]
* ATP1A1 (125097511): sodium/potassium-transporting ATPase subunit alpha-1 [K01539; EC 7.2.2.13]
* ATP1B1 (125085446): sodium/potassium-transporting ATPase subunit beta-1 [K01540]
* ATP1B2 (125087038): sodium/potassium-transporting ATPase subunit beta-2 [K01540]
* ATP1B4 (125092004): protein ATP1B4 isoform X1 [K01540]
* ATP1B3 (125098204): sodium/potassium-transporting ATPase subunit beta-3-like [K01540]
* PIK3R2 (125082268): phosphatidylinositol 3-kinase regulatory subunit beta [K02649]
* PIK3R3 (125097558): phosphatidylinositol 3-kinase regulatory subunit gamma [K02649]
* PIK3R1 (125099801): phosphatidylinositol 3-kinase regulatory subunit alpha isoform X1 [K02649]
* AKT3 (125086439): RAC-gamma serine/threonine-protein kinase isoform X1 [K04456; EC 2.7.11.1]
* AKT2 (125089561): RAC-beta serine/threonine-protein kinase isoform X1 [K04456; EC 2.7.11.1]
* AKT1 (125104283): RAC-alpha serine/threonine-protein kinase [K04456; EC 2.7.11.1]
* TAS1R2 (125096713): taste receptor type 1 member 2 [K04625]
* TAS1R3 (125097043): taste receptor type 1 member 3 [K04626]
* CACNA1D (125078710): voltage-dependent calcium channel L type alpha-1D [K04851]
* PLCB2 (125105190): 1-phosphatidylinositol 4,5-bisphosphate phosphodiesterase beta-2 isoform X1 [K05858; EC 3.1.4.11]
* PLCB1 (125108695): LOW QUALITY PROTEIN: 1-phosphatidylinositol 4,5-bisphosphate phosphodiesterase beta-1-like [K05858; EC 3.1.4.11]
* PLCB4 (125108926): 1-phosphatidylinositol 4,5-bisphosphate phosphodiesterase beta-4 isoform X1 [K05858; EC 3.1.4.11]
* PLCB3 (125110237): 1-phosphatidylinositol 4,5-bisphosphate phosphodiesterase beta-3 [K05858; EC 3.1.4.11]
* SLC2A2 (125100360): solute carrier family 2, facilitated glucose transporter member 2 isoform X1 [K07593]
* 125096897: solute carrier family 2, facilitated glucose transporter member 5 [K08143]
* SLC37A4 (125110321): glucose-6-phosphate exchanger SLC37A4 isoform X1 [K08171]
* 125080533: probable maltase-glucoamylase 2 [K12047; EC 3.2.1.20, 3.2.1.3]
* MGAM (125080675): maltase-glucoamylase-like [K12047; EC 3.2.1.20, 3.2.1.3]
* 125082451: sodium/glucose cotransporter 1 [K14158]
* PRKCB (125090366): protein kinase C beta type [K19662; EC 2.7.11.13]
* GNAT3 (125081464): guanine nucleotide-binding protein G(t) subunit alpha 3 [K19729]

This pathway is Carbohydrate digestion and absorption - Lutra lutra (Eurasian river otter).
KEGG pathway llv04973
Class: Organismal Systems > Digestive system
